Organism: Kyrpidia spormannii. Proteins placed by automatic annotation (unreviewed entries).

Sub-pathway: (S)-tetrahydrodipicolinate from L-aspartate
Step 1 of 4: aspartate kinase (EC 2.7.2.4). Genes: lysCA (COOX1_1109, A0A2K8N4K3), CVV65_08595 (A0A2K8N6P7)
  L-aspartate + ATP = 4-phospho-L-aspartate + ADP [RHEA:23776]
Step 2 of 4: aspartate-semialdehyde dehydrogenase (EC 1.2.1.11). Genes: asd (CVV65_08600, A0A2K8N6L7)
  L-aspartate 4-semialdehyde + phosphate + NADP(+) = 4-phospho-L-aspartate + NADPH + H(+) [RHEA:24284]
Step 3 of 4: 4-hydroxy-tetrahydrodipicolinate synthase (EC 4.3.3.7). Genes: dapA (CVV65_08565, A0A2K8N6H8), dapA (CVV65_08590, A0A2K8NCW8)
  L-aspartate 4-semialdehyde + pyruvate = (2S,4S)-4-hydroxy-2,3,4,5-tetrahydrodipicolinate + H2O + H(+) [RHEA:34171]
Step 4 of 4: 4-hydroxy-tetrahydrodipicolinate reductase (EC 1.17.1.8). Genes: dapB (COOX1_1714, A0A2K8N702)
  (S)-2,3,4,5-tetrahydrodipicolinate + NADP(+) + H2O = (2S,4S)-4-hydroxy-2,3,4,5-tetrahydrodipicolinate + NADPH + H(+) [RHEA:35331]
  (S)-2,3,4,5-tetrahydrodipicolinate + NAD(+) + H2O = (2S,4S)-4-hydroxy-2,3,4,5-tetrahydrodipicolinate + NADH + H(+) [RHEA:35323]

Sub-pathway: LL-2,6-diaminopimelate from (S)-tetrahydrodipicolinate (acetylase route)
Step 1 of 3: tetrahydrodipicolinate N-acetyltransferase (EC 2.3.1.89). Genes: dapD (COOX1_3549, A0A2K8NAE1)
  (S)-2,3,4,5-tetrahydrodipicolinate + acetyl-CoA + H2O = L-2-acetamido-6-oxoheptanedioate + CoA [RHEA:13085]
Step 3 of 3: N-acetyldiaminopimelate deacetylase (EC 3.5.1.47). Genes: CVV65_16165 (A0A2K8NDC0)
  N-acetyl-(2S,6S)-2,6-diaminopimelate + H2O = (2S,6S)-2,6-diaminopimelate + acetate [RHEA:20405]

Sub-pathway: DL-2,6-diaminopimelate from LL-2,6-diaminopimelate
Step 1 of 1: diaminopimelate epimerase (EC 5.1.1.7). Genes: dapF (CVV65_09330, A0A2K8N729)
  (2S,6S)-2,6-diaminopimelate = meso-2,6-diaminopimelate [RHEA:15393]

Sub-pathway: L-lysine from DL-2,6-diaminopimelate
Step 1 of 1: diaminopimelate decarboxylase (EC 4.1.1.20). Genes: lysA (CVV65_07270, A0A2K8NAV5)
  meso-2,6-diaminopimelate + H(+) = L-lysine + CO2 [RHEA:15101]

Pathway: L-lysine biosynthesis via DAP pathway (amino-acid biosynthesis) in Kyrpidia spormannii.
